Organism: Thauera propionica. Proteins placed by automatic annotation (unreviewed entries).

Sub-pathway: (S)-tetrahydrodipicolinate from L-aspartate
Step 2 of 4: aspartate-semialdehyde dehydrogenase (EC 1.2.1.11). Genes: asd (CGK74_11160, A0A235EXU7)
  L-aspartate 4-semialdehyde + phosphate + NADP(+) = 4-phospho-L-aspartate + NADPH + H(+) [RHEA:24284]
Step 3 of 4: 4-hydroxy-tetrahydrodipicolinate synthase (EC 4.3.3.7). Genes: dapA (CGK74_16365, A0A235EUP1)
  L-aspartate 4-semialdehyde + pyruvate = (2S,4S)-4-hydroxy-2,3,4,5-tetrahydrodipicolinate + H2O + H(+) [RHEA:34171]
Step 4 of 4: 4-hydroxy-tetrahydrodipicolinate reductase (EC 1.17.1.8). Genes: dapB (CGK74_13320, A0A235EVX1)
  (S)-2,3,4,5-tetrahydrodipicolinate + NAD(+) + H2O = (2S,4S)-4-hydroxy-2,3,4,5-tetrahydrodipicolinate + NADH + H(+) [RHEA:35323]
  (S)-2,3,4,5-tetrahydrodipicolinate + NADP(+) + H2O = (2S,4S)-4-hydroxy-2,3,4,5-tetrahydrodipicolinate + NADPH + H(+) [RHEA:35331]

Sub-pathway: LL-2,6-diaminopimelate from (S)-tetrahydrodipicolinate (succinylase route)
Step 1 of 3: 2,3,4,5-tetrahydropyridine-2,6-dicarboxylate N-succinyltransferase (EC 2.3.1.117). Genes: dapD (CGK74_07670, A0A235F070)
  (S)-2,3,4,5-tetrahydrodipicolinate + succinyl-CoA + H2O = (S)-2-succinylamino-6-oxoheptanedioate + CoA [RHEA:17325]
Step 3 of 3: succinyl-diaminopimelate desuccinylase (EC 3.5.1.18). Genes: dapE (CGK74_07680, A0A235F029)
  N-succinyl-(2S,6S)-2,6-diaminopimelate + H2O = (2S,6S)-2,6-diaminopimelate + succinate [RHEA:22608]

Sub-pathway: DL-2,6-diaminopimelate from LL-2,6-diaminopimelate
Step 1 of 1: diaminopimelate epimerase (EC 5.1.1.7). Genes: dapF (CGK74_00960, A0A235F3C6)
  (2S,6S)-2,6-diaminopimelate = meso-2,6-diaminopimelate [RHEA:15393]

Sub-pathway: L-lysine from DL-2,6-diaminopimelate
Step 1 of 1: diaminopimelate decarboxylase (EC 4.1.1.20). Genes: lysA (CGK74_02395, A0A235F1D3)
  meso-2,6-diaminopimelate + H(+) = L-lysine + CO2 [RHEA:15101]

Pathway: L-lysine biosynthesis via DAP pathway (amino-acid biosynthesis) in Thauera propionica.
